# Bacterial chemotaxis - Erythrobacter litoralis DSM 8509
KEGG pathway elq02030
Organism: Erythrobacter litoralis DSM 8509 (Prokaryotes > Bacteria > Alphaproteobacteria > Erythrobacter)
Projected from a reference pathway through KEGG orthologs, so not all of it need apply to this organism.
Class: Cellular Processes > Cell motility

Chemotaxis is the process by which cells sense chemical gradients in their environment and then move towards more favorable conditions. In chemotaxis, events at the receptors control autophosphorylation of the CheA histidine kinase, and the phosphohistidine is the substrate for the response regulator CheY, which catalyzes the transfer of the phosphoryl group to a conserved aspartate. The resulting CheY-P can interact with the switch mechanism in the motor. This interaction causes a change in behavior, such as in direction or speed of rotation of flagella.

## Interactions and regulation (reference wiring, genes placed by orthology)
- Key: -> activation, -| inhibition, => induced expression, =| repressed expression, --- binding, -+- dissociation, ..> indirect effect, -/- lost interaction, ... state change.
- Ga0102493_11407 [cheA] -> Ga0102493_112775 [cheY]/Ga0102493_11409 [cheY]; Ga0102493_11410 [cheB] (phosphorylation)
- Ga0102493_11410 [cheB] -> Ga0102493_112286 [mcp] group (Ga0102493_112286 [mcp], Ga0102493_112553 [mcp], Ga0102493_11413 [mcp], Ga0102493_11414 [mcp]) (demethylation, inhibition)
- Ga0102493_112286 [mcp] group -> the complex of Ga0102493_11408 [cheW] + Ga0102493_11407 [cheA]
- Ga0102493_112775 [cheY]/Ga0102493_11409 [cheY] ..> the complex of Ga0102493_111254 [fliN] + Ga0102493_111253 [fliM] + Ga0102493_111248 [fliG]
- the complex of Ga0102493_111254 [fliN] + Ga0102493_111253 [fliM] + Ga0102493_111248 [fliG] ..> the complex of Ga0102493_111227 [motA]/Ga0102493_111239 [motA] + Ga0102493_111240 [motB]
- Ga0102493_11411 [cheR] -> Ga0102493_112286 [mcp] group (methylation, inhibition)
- Ga0102493_111254 [fliN] -| Ga0102493_112775 [cheY]/Ga0102493_11409 [cheY] (dephosphorylation)

## Genes
- Ga0102493_112286: methyl-accepting chemotaxis protein [K03406]
- Ga0102493_112553: methyl-accepting chemotaxis protein [K03406]
- Ga0102493_11413: methyl-accepting chemotaxis protein [K03406]
- Ga0102493_11414: Methyl-accepting chemotaxis protein [K03406]
- Ga0102493_11407: chemotaxis histidine kinase protein cheA [K03407; EC 2.7.13.3]
- Ga0102493_11408: purine-binding chemotaxis protein CheW [K03408]
- Ga0102493_112775: Response regulator receiver domain-containing protein [K03413]
- Ga0102493_11409: chemotaxis response regulator CheY [K03413]
- Ga0102493_11410: two-component system, chemotaxis family, response regulator CheB [K03412; EC 3.1.1.61, 3.5.1.44]
- Ga0102493_11411: chemotaxis protein methyltransferase CheR [K00575; EC 2.1.1.80]
- Ga0102493_111248: flagellar motor switch protein FliG [K02410]
- Ga0102493_111253: flagellar motor switch protein FliM [K02416]
- Ga0102493_111254: flagellar motor switch protein FliN/FliY [K02417]
- Ga0102493_111227: chemotaxis protein MotA [K02556]
- Ga0102493_111239: chemotaxis protein MotA [K02556]
- Ga0102493_111240: chemotaxis protein MotB [K02557]
